5-phospho-alpha-D-ribose 1-diphosphate biosynthesis in Acidithiobacillus ferrooxidans ATCC 23270

Class: Metabolic intermediate biosynthesis. Proteins placed by automatic annotation (unreviewed entries).

Sub-pathway: 5-phospho-alpha-D-ribose 1-diphosphate from D-ribose 5-phosphate (route I)
Step 1 of 1: ribose-phosphate diphosphokinase (EC 2.7.6.1). Genes: prsA (AFE_2766, B7J8J4)
  D-ribose 5-phosphate + ATP = 5-phospho-alpha-D-ribose 1-diphosphate + AMP + H(+) [RHEA:15609]
